EMBL GEMs Chryseobacterium soli DSM 19298: Glycine and Serine Metabolism
Organism: Chryseobacterium soli DSM 19298
8 reactions and 11 genes.
The model file names no subsystems; reactions are grouped by the subsystem or pathway that their identifiers have in BiGG, VMH, KEGG or MetaCyc, so a group may be only a fragment of its pathway.

- NADP+ + D-Serine ⇌ 2-Aminomalonate semialdehyde + H+ + NADPH in the cytosol. D-serine dehydrogenase, encoded by WP_034709813.1.
- NADP+ + L-Serine ⇌ 2-Aminomalonate semialdehyde + H+ + NADPH in the cytosol. L-serine dehydrogenase (EC 1.1.1.276), encoded by WP_034709813.1.
- 3-Phospho-D-glycerate + NAD+ → 3-Phosphohydroxypyruvate + H+ + NADH in the cytosol. Phosphoglycerate dehydrogenase (EC 1.1.1.95), encoded by WP_034709363.1 or WP_034709613.1.
- 3-Phosphohydroxypyruvate + L-Glutamate → 2-Oxoglutarate + O-Phospho-L-serine in the cytosol. Phosphoserine transaminase (EC 2.6.1.52), encoded by WP_034714413.1.
- H2O + O-Phospho-L-serine → Phosphate + L-Serine in the cytosol. Phosphoserine phosphatase (L-serine) (EC 3.1.3.3), encoded by WP_034710700.1.
- L-Serine + 5,6,7,8-Tetrahydrofolate ⇌ Glycine + H2O + 5,10-Methylenetetrahydrofolate in the cytosol. Glycine hydroxymethyltransferase, reversible (EC 2.1.2.1), encoded by WP_034710023.1.
- Acetyl-CoA + Glycine ⇌ L-2-Amino-3-oxobutanoate + CoA in the cytosol. Glycine C-acetyltransferase (EC 2.3.1.37), encoded by WP_034709482.1 or WP_034711359.1 or WP_034713468.1.
- L-Serine → Ammonium + Pyruvate in the cytosol. L-serine deaminase (EC 4.3.1.19), encoded by WP_034709175.1 or WP_034710822.1.

Genes: WP_034709813.1, WP_034710023.1, WP_034709482.1, WP_034711359.1, WP_034713468.1, WP_034709363.1, WP_034709613.1, WP_034714413.1, WP_034710700.1, WP_034709175.1, WP_034710822.1